Phytohormone action > ethylene
Petunia axillaris, MapMan bin assignment (PLAZA 5.0)

Identifier: 11.5
Parent bin: Phytohormone action
Child terms with annotated genes: Phytohormone action > ethylene > biosynthesis (21); Phytohormone action > ethylene > perception and signal transduction (28)

Phytohormone action > ethylene > biosynthesis (21):
Peaxi162Scf00521g00613, Peaxi162Scf00102g01634, Peaxi162Scf00381g00219, Peaxi162Scf01096g00025, Peaxi162Scf00051g00207, Peaxi162Scf00294g00812, Peaxi162Scf01333g10015, Peaxi162Scf00118g00149, Peaxi162Scf00074g01725, Peaxi162Scf01333g10016, Peaxi162Scf00498g00034, Peaxi162Scf00020g00149, Peaxi162Scf00047g01927, Peaxi162Scf00014g00021, Peaxi162Scf00066g00009, Peaxi162Scf01625g00006, Peaxi162Scf00230g00026, Peaxi162Scf00403g00088, Peaxi162Scf01132g00334, Peaxi162Scf00141g00330, Peaxi162Scf00096g01846

Phytohormone action > ethylene > perception and signal transduction (28):
Peaxi162Scf00000g00584, Peaxi162Scf00001g34002, Peaxi162Scf00011g00239, Peaxi162Scf00024g00105, Peaxi162Scf00024g00157, Peaxi162Scf00038g00222, Peaxi162Scf00038g00224, Peaxi162Scf00046g00718, Peaxi162Scf00110g02024, Peaxi162Scf00111g00820, Peaxi162Scf00120g00517, Peaxi162Scf00123g00089, Peaxi162Scf00313g00914, Peaxi162Scf00325g00034, Peaxi162Scf00342g00073, Peaxi162Scf00362g01179, Peaxi162Scf00422g00512, Peaxi162Scf00477g00110, Peaxi162Scf00519g00115, Peaxi162Scf00526g00042, Peaxi162Scf00559g00420, Peaxi162Scf00593g00325, Peaxi162Scf00690g00113, Peaxi162Scf00773g00012, Peaxi162Scf00785g00036,
Peaxi162Scf01079g00219, Peaxi162Scf01084g00017, Peaxi162Scf56606g00001
